Organism: Zea mays
Source: PlantRegMap (part 1 of 2)
Method: promoter scan with the factor's binding motif, no further support

Genes with the motif in their promoter (3965):
AC149828.2_FG004, AC149829.2_FG004, AC150739.3_FG001, AC159612.1_FG007, AC165171.2_FG002, AC177893.3_FG003, AC177924.2_FG003, AC182617.3_FG001, AC182627.2_FG003, AC183372.4_FG006, AC183950.2_FG002, AC183950.2_FG004, AC184133.3_FG001, AC184764.3_FG003, AC185108.3_FG011, AC185487.4_FG001, AC185593.3_FG003, AC185611.3_FG001, AC185623.4_FG010, AC185655.3_FG004, AC186145.3_FG002, AC186195.4_FG001, AC186287.7_FG005, AC186309.3_FG006, AC186412.4_FG011,
AC186431.5_FG001, AC186563.4_FG004, AC186581.3_FG003, AC186613.4_FG003, AC186667.3_FG007, AC186845.4_FG009, AC186902.4_FG009, AC187088.3_FG002, AC187096.5_FG001, AC187207.3_FG006, AC187460.4_FG002, AC187560.5_FG003, AC187782.4_FG009, AC187843.3_FG006, AC187870.3_FG002, AC187891.3_FG006, AC187899.3_FG002, AC188718.3_FG015, AC188722.3_FG002, AC189280.3_FG001, AC189795.3_FG001, AC189883.3_FG002, AC190498.1_FG007, AC190544.2_FG004, AC190589.2_FG002,
AC190634.1_FG005, AC190643.4_FG011, AC190695.3_FG003, AC190751.4_FG008, AC190788.2_FG004, AC190978.3_FG007, AC191048.2_FG006, AC191064.3_FG007, AC191107.4_FG001, AC191264.3_FG002, AC191577.3_FG004, AC191622.3_FG005, AC191704.3_FG007, AC191778.3_FG001, AC193499.3_FG007, AC193591.3_FG001, AC193592.3_FG001, AC193625.3_FG008, AC193632.2_FG002, AC193668.3_FG009, AC193745.3_FG002, AC194022.3_FG014, AC194031.3_FG002, AC194056.3_FG008, AC194072.3_FG005,
AC194136.3_FG001, AC194214.3_FG002, AC194264.3_FG006, AC194341.4_FG004, AC194356.3_FG002, AC194405.3_FG009, AC194670.2_FG001, AC194828.3_FG004, AC194940.3_FG001, AC194970.5_FG001, AC194970.5_FG005, AC195154.3_FG004, AC195230.2_FG003, AC195260.2_FG007, AC195343.3_FG002, AC195536.3_FG006, AC195914.2_FG002, AC196008.1_FG004, AC196025.3_FG002, AC196025.3_FG009, AC196025.3_FG012, AC196025.3_FG013, AC196110.4_FG004, AC196439.3_FG002, AC196489.3_FG002,
AC196642.4_FG003, AC196978.5_FG007, AC197029.3_FG001, AC197082.3_FG004, AC197377.3_FG001, AC197545.3_FG002, AC197699.3_FG003, AC197705.4_FG006, AC197705.4_FG008, AC197705.4_FG011, AC197764.4_FG003, AC197783.3_FG005, AC198122.3_FG002, AC198229.4_FG002, AC198352.4_FG005, AC198353.5_FG001, AC198494.3_FG002, AC198506.3_FG001, AC198518.3_FG002, AC198597.4_FG001, AC198743.3_FG008, AC198773.3_FG003, AC198871.3_FG002, AC199005.2_FG003, AC199054.3_FG007,
AC199379.4_FG008, AC199541.4_FG001, AC199541.4_FG002, AC199541.4_FG004, AC199571.3_FG001, AC199771.4_FG001, AC199777.3_FG001, AC199790.4_FG013, AC199873.4_FG002, AC199893.4_FG002, AC199961.4_FG004, AC200038.4_FG011, AC200065.5_FG009, AC200099.4_FG003, AC200117.3_FG004, AC200171.2_FG001, AC200234.3_FG001, AC200725.4_FG003, AC200881.4_FG007, AC201798.4_FG005, AC201986.3_FG002, AC202073.4_FG001, AC202110.3_FG004, AC202129.3_FG001, AC202181.3_FG010,
AC202384.4_FG009, AC202396.4_FG010, AC202432.3_FG006, AC202435.3_FG001, AC202439.3_FG001, AC202439.3_FG006, AC202534.2_FG007, AC202900.3_FG001, AC202915.3_FG002, AC202940.3_FG004, AC203048.3_FG001, AC203148.3_FG005, AC203159.3_FG009, AC203159.3_FG010, AC203294.3_FG001, AC203363.3_FG007, AC203365.3_FG004, AC203365.3_FG007, AC203423.3_FG009, AC203535.4_FG001, AC203535.4_FG006, AC203831.3_FG002, AC203847.3_FG009, AC203909.3_FG007, AC203909.3_FG010,
AC203925.3_FG002, AC203956.3_FG004, AC203966.5_FG003, AC203966.5_FG006, AC203972.3_FG003, AC203989.4_FG001, AC204007.3_FG008, AC204060.3_FG010, AC204254.3_FG001, AC204298.3_FG006, AC204325.3_FG003, AC204515.4_FG003, AC204711.3_FG002, AC204711.3_FG003, AC204712.3_FG002, AC204845.3_FG008, AC205012.3_FG002, AC205122.4_FG007, AC205250.3_FG004, AC205250.3_FG006, AC205269.3_FG003, AC205376.4_FG003, AC205413.4_FG001, AC205413.4_FG002, AC205417.3_FG003,
AC205471.4_FG007, AC205502.4_FG004, AC205532.3_FG001, AC205558.3_FG002, AC205677.3_FG001, AC205695.3_FG008, AC205703.4_FG001, AC205703.4_FG010, AC205814.3_FG001, AC205888.4_FG004, AC206165.3_FG009, AC206168.2_FG003, AC206184.4_FG002, AC206194.3_FG003, AC206217.2_FG006, AC206227.4_FG001, AC206266.3_FG001, AC206350.3_FG005, AC206503.3_FG001, AC206634.3_FG004, AC206638.3_FG007, AC206698.2_FG002, AC206951.3_FG016, AC206968.3_FG001, AC207107.4_FG001,
AC207309.3_FG007, AC207342.3_FG001, AC207533.2_FG002, AC207740.3_FG005, AC207814.3_FG003, AC208204.3_FG006, AC208221.3_FG002, AC208327.4_FG003, AC208411.3_FG013, AC208423.3_FG002, AC208577.3_FG005, AC208663.3_FG002, AC208892.3_FG005, AC208905.3_FG004, AC209073.3_FG002, AC209206.3_FG004, AC209206.3_FG014, AC209242.3_FG003, AC209257.4_FG003, AC209257.4_FG006, AC209332.3_FG011, AC209377.3_FG003, AC209463.4_FG013, AC209718.1_FG009, AC209737.3_FG006,
AC209845.4_FG010, AC209860.3_FG001, AC209898.2_FG004, AC209962.3_FG004, AC209973.3_FG001, AC209987.4_FG002, AC210013.4_FG005, AC210013.4_FG009, AC210013.4_FG012, AC210023.3_FG015, AC210199.4_FG003, AC210211.3_FG006, AC210413.3_FG005, AC210670.4_FG006, AC210834.4_FG005, AC210834.4_FG006, AC210834.4_FG011, AC210834.4_FG012, AC210834.4_FG013, AC210892.4_FG006, AC210949.4_FG003, AC210961.3_FG005, AC211152.4_FG007, AC211253.3_FG002, AC211325.4_FG003,
AC211349.4_FG001, AC211357.4_FG002, AC211357.4_FG004, AC211474.3_FG006, AC211577.3_FG002, AC211585.3_FG004, AC211588.3_FG005, AC211652.4_FG002, AC211749.4_FG007, AC211891.4_FG001, AC211933.4_FG001, AC211972.4_FG003, AC211996.4_FG002, AC212023.4_FG004, AC212068.4_FG005, AC212112.4_FG002, AC212244.4_FG004, AC212286.3_FG007, AC212323.4_FG007, AC212394.4_FG010, AC212449.4_FG006, AC212576.4_FG001, AC212835.3_FG001, AC212859.3_FG007, AC212976.3_FG003,
AC213431.4_FG005, AC213621.5_FG002, AC213668.4_FG008, AC213693.3_FG003, AC214139.3_FG008, AC214145.2_FG002, AC214257.4_FG002, AC214267.3_FG004, AC214502.2_FG009, AC214503.3_FG004, AC214517.2_FG002, AC214524.3_FG002, AC214635.3_FG005, AC214635.3_FG006, AC214641.2_FG002, AC214648.3_FG001, AC214648.3_FG005, AC215178.3_FG002, AC215181.3_FG004, AC215260.3_FG001, AC215639.3_FG002, AC215678.3_FG008, AC215871.3_FG002, AC215875.3_FG001, AC216010.3_FG001,
AC216229.3_FG002, AC216251.3_FG001, AC216815.3_FG004, AC216871.3_FG001, AC216872.3_FG002, AC216883.3_FG002, AC217051.3_FG005, AC217121.3_FG007, AC217264.3_FG002, AC217264.3_FG005, AC217385.3_FG009, AC217415.3_FG001, AC217415.3_FG004, AC217560.3_FG001, AC217842.3_FG001, AC217887.3_FG003, AC217977.3_FG001, AC217977.3_FG003, AC218093.3_FG005, AC218152.3_FG005, AC218457.2_FG008, AC218457.2_FG013, AC218940.2_FG004, AC219006.2_FG006, AC219061.2_FG007,
AC219190.3_FG002, AC220924.2_FG004, AC225147.4_FG002, AC225354.2_FG004, AC225359.3_FG006, AC225555.3_FG005, AC225555.3_FG007, AC225718.2_FG004, AC225718.2_FG006, AC226227.2_FG004, AC226320.1_FG002, AC226552.2_FG001, AC226552.2_FG002, AC229978.2_FG002, AC230011.2_FG001, AC230013.2_FG002, AC231604.1_FG001, AC231745.1_FG004, AC231752.1_FG003, AC232238.2_FG004, AC233850.1_FG001, AC233850.1_FG005, AC233851.1_FG008, AC233851.1_FG017, AC233853.1_FG003,
AC233863.1_FG001, AC233863.1_FG002, AC233864.1_FG002, AC233864.1_FG009, AC233865.1_FG003, AC233870.1_FG002, AC233880.1_FG009, AC233885.1_FG001, AC233887.1_FG005, AC233892.1_FG001, AC233899.1_FG002, AC233901.1_FG005, AC233901.1_FG010, AC233914.1_FG001, AC233922.1_FG004, AC233922.1_FG008, AC233945.1_FG003, AC233949.1_FG004, AC233953.1_FG004, AC233954.1_FG003, AC233959.1_FG003, AC233966.1_FG003, AC233967.1_FG001, AC233979.1_FG008, AC234152.1_FG002,
AC234152.1_FG005, AC234152.1_FG007, AC234154.1_FG008, AC234158.1_FG005, AC234160.1_FG003, AC234164.1_FG003, AC234185.1_FG007, AC234202.1_FG005, AC234203.1_FG004, AC234520.1_FG003, AC234521.1_FG006, AC234524.1_FG005, AC234526.1_FG005, AC234528.1_FG004, AC235535.1_FG001, AC235539.1_FG001, AC235546.1_FG002, AC235547.1_FG005, AC235548.1_FG002, AF466202.2_FG012, AF546187.1_FG010, AF546187.1_FG011, AF546187.1_FG012, an1, AO2,
aoc2, AY530952.1_FG001, CNR3, csu861, DAO, EF517601.1_FG012, EF517601.1_FG014, fea3, GRMZM2G000035, GRMZM2G000047, GRMZM2G000093, GRMZM2G000124, GRMZM2G000129, GRMZM2G000566, GRMZM2G000586, GRMZM2G000652, GRMZM2G000674, GRMZM2G000703, GRMZM2G000710, GRMZM2G000749, GRMZM2G000777, GRMZM2G001033, GRMZM2G001131, GRMZM2G001169, GRMZM2G001421,
GRMZM2G001500, GRMZM2G001524, GRMZM2G001696, GRMZM2G001777, GRMZM2G001816, GRMZM2G001915, GRMZM2G001956, GRMZM2G001981, GRMZM2G002002, GRMZM2G002010, GRMZM2G002115, GRMZM2G002149, GRMZM2G002361, GRMZM2G002569, GRMZM2G002630, GRMZM2G002830, GRMZM2G002851, GRMZM2G002874, GRMZM2G002959, GRMZM2G003186, GRMZM2G003252, GRMZM2G003496, GRMZM2G003551, GRMZM2G003642, GRMZM2G003875,
GRMZM2G003963, GRMZM2G004090, GRMZM2G004183, GRMZM2G004222, GRMZM2G004259, GRMZM2G004276, GRMZM2G004414, GRMZM2G004440, GRMZM2G004582, GRMZM2G004917, GRMZM2G004932, GRMZM2G005000, GRMZM2G005013, GRMZM2G005024, GRMZM2G005216, GRMZM2G005232, GRMZM2G005347, GRMZM2G005433, GRMZM2G005486, GRMZM2G005641, GRMZM2G005732, GRMZM2G005973, GRMZM2G005990, GRMZM2G006112, GRMZM2G006121,
GRMZM2G006197, GRMZM2G006219, GRMZM2G006234, GRMZM2G006252, GRMZM2G006293, GRMZM2G006329, GRMZM2G006620, GRMZM2G006763, GRMZM2G006830, GRMZM2G006937, GRMZM2G007021, GRMZM2G007057, GRMZM2G007236, GRMZM2G007256, GRMZM2G007647, GRMZM2G007695, GRMZM2G007698, GRMZM2G007791, GRMZM2G007885, GRMZM2G007909, GRMZM2G007997, GRMZM2G008029, GRMZM2G008234, GRMZM2G008367, GRMZM2G008374,
GRMZM2G008507, GRMZM2G008611, GRMZM2G008622, GRMZM2G008642, GRMZM2G008663, GRMZM2G008665, GRMZM2G008687, GRMZM2G008773, GRMZM2G008789, GRMZM2G008864, GRMZM2G009368, GRMZM2G009571, GRMZM2G009876, GRMZM2G009892, GRMZM2G010075, GRMZM2G010091, GRMZM2G010149, GRMZM2G010211, GRMZM2G010286, GRMZM2G010315, GRMZM2G010328, GRMZM2G010362, GRMZM2G010447, GRMZM2G010494, GRMZM2G010505,
GRMZM2G010599, GRMZM2G010673, GRMZM2G010831, GRMZM2G010863, GRMZM2G010973, GRMZM2G011303, GRMZM2G011347, GRMZM2G011385, GRMZM2G011436, GRMZM2G011469, GRMZM2G011483, GRMZM2G011559, GRMZM2G011636, GRMZM2G011667, GRMZM2G011731, GRMZM2G011878, GRMZM2G011919, GRMZM2G011923, GRMZM2G011928, GRMZM2G011951, GRMZM2G012044, GRMZM2G012046, GRMZM2G012242, GRMZM2G012306, GRMZM2G012399,
GRMZM2G012546, GRMZM2G012977, GRMZM2G013042, GRMZM2G013114, GRMZM2G013206, GRMZM2G013264, GRMZM2G013318, GRMZM2G013430, GRMZM2G013457, GRMZM2G013524, GRMZM2G013607, GRMZM2G013613, GRMZM2G013652, GRMZM2G013773, GRMZM2G013814, GRMZM2G013971, GRMZM2G014240, GRMZM2G014387, GRMZM2G014400, GRMZM2G014551, GRMZM2G014618, GRMZM2G014705, GRMZM2G014750, GRMZM2G014770, GRMZM2G014788,
GRMZM2G014832, GRMZM2G014917, GRMZM2G015049, GRMZM2G015190, GRMZM2G015281, GRMZM2G015289, GRMZM2G015295, GRMZM2G015324, GRMZM2G015384, GRMZM2G015654, GRMZM2G015730, GRMZM2G015753, GRMZM2G015861, GRMZM2G015908, GRMZM2G016068, GRMZM2G016079, GRMZM2G016176, GRMZM2G016443, GRMZM2G016503, GRMZM2G016521, GRMZM2G016707, GRMZM2G016802, GRMZM2G016836, GRMZM2G016855, GRMZM2G016926,
GRMZM2G016936, GRMZM2G016997, GRMZM2G017013, GRMZM2G017137, GRMZM2G017197, GRMZM2G017237, GRMZM2G017337, GRMZM2G017419, GRMZM2G017429, GRMZM2G017522, GRMZM2G017528, GRMZM2G017533, GRMZM2G017536, GRMZM2G017537, GRMZM2G017654, GRMZM2G017670, GRMZM2G017685, GRMZM2G018022, GRMZM2G018044, GRMZM2G018074, GRMZM2G018105, GRMZM2G018146, GRMZM2G018223, GRMZM2G018228, GRMZM2G018254,
GRMZM2G018314, GRMZM2G018336, GRMZM2G018375, GRMZM2G018472, GRMZM2G018593, GRMZM2G018607, GRMZM2G018721, GRMZM2G018771, GRMZM2G018782, GRMZM2G018885, GRMZM2G018926, GRMZM2G018974, GRMZM2G019085, GRMZM2G019121, GRMZM2G019183, GRMZM2G019267, GRMZM2G019353, GRMZM2G019386, GRMZM2G019404, GRMZM2G019515, GRMZM2G019641, GRMZM2G019744, GRMZM2G019746, GRMZM2G019777, GRMZM2G019799,
GRMZM2G019812, GRMZM2G019974, GRMZM2G020096, GRMZM2G020201, GRMZM2G020305, GRMZM2G020484, GRMZM2G020548, GRMZM2G020610, GRMZM2G020676, GRMZM2G020738, GRMZM2G020785, GRMZM2G020805, GRMZM2G020828, GRMZM2G020957, GRMZM2G020996, GRMZM2G021106, GRMZM2G021149, GRMZM2G021289, GRMZM2G021471, GRMZM2G021549, GRMZM2G021742, GRMZM2G021885, GRMZM2G021896, GRMZM2G022120, GRMZM2G022229,
GRMZM2G022634, GRMZM2G022651, GRMZM2G022730, GRMZM2G022866, GRMZM2G022904, GRMZM2G022915, GRMZM2G022979, GRMZM2G023028, GRMZM2G023068, GRMZM2G023081, GRMZM2G023220, GRMZM2G023232, GRMZM2G023257, GRMZM2G023293, GRMZM2G023328, GRMZM2G023401, GRMZM2G023436, GRMZM2G023748, GRMZM2G024051, GRMZM2G024395, GRMZM2G024548, GRMZM2G024647, GRMZM2G024697, GRMZM2G024733, GRMZM2G024827,
GRMZM2G024973, GRMZM2G025105, GRMZM2G025200, GRMZM2G025264, GRMZM2G025303, GRMZM2G025342, GRMZM2G025458, GRMZM2G025459, GRMZM2G025671, GRMZM2G025855, GRMZM2G025875, GRMZM2G025959, GRMZM2G026258, GRMZM2G026311, GRMZM2G026396, GRMZM2G026558, GRMZM2G026562, GRMZM2G026580, GRMZM2G026724, GRMZM2G026802, GRMZM2G026952, GRMZM2G026991, GRMZM2G027007, GRMZM2G027115, GRMZM2G027167,
GRMZM2G027232, GRMZM2G027344, GRMZM2G027375, GRMZM2G027451, GRMZM2G027522, GRMZM2G027530, GRMZM2G027737, GRMZM2G027851, GRMZM2G028005, GRMZM2G028125, GRMZM2G028366, GRMZM2G028501, GRMZM2G028685, GRMZM2G028700, GRMZM2G028731, GRMZM2G028870, GRMZM2G029096, GRMZM2G029223, GRMZM2G029242, GRMZM2G029307, GRMZM2G029546, GRMZM2G029609, GRMZM2G029623, GRMZM2G029632, GRMZM2G029713,
GRMZM2G029824, GRMZM2G029833, GRMZM2G030099, GRMZM2G030118, GRMZM2G030122, GRMZM2G030241, GRMZM2G030259, GRMZM2G030263, GRMZM2G030265, GRMZM2G030280, GRMZM2G030426, GRMZM2G030523, GRMZM2G030646, GRMZM2G030768, GRMZM2G030794, GRMZM2G030821, GRMZM2G030823, GRMZM2G031053, GRMZM2G031065, GRMZM2G031280, GRMZM2G031326, GRMZM2G031529, GRMZM2G031718, GRMZM2G031917, GRMZM2G031941,
GRMZM2G031991, GRMZM2G032003, GRMZM2G032163, GRMZM2G032280, GRMZM2G032282, GRMZM2G032339, GRMZM2G032351, GRMZM2G032419, GRMZM2G032475, GRMZM2G032537, GRMZM2G032562, GRMZM2G032564, GRMZM2G032684, GRMZM2G032847, GRMZM2G032878, GRMZM2G033014, GRMZM2G033027, GRMZM2G033086, GRMZM2G033089, GRMZM2G033219, GRMZM2G033228, GRMZM2G033267, GRMZM2G033379, GRMZM2G033626, GRMZM2G033656,
GRMZM2G033871, GRMZM2G033884, GRMZM2G034015, GRMZM2G034019, GRMZM2G034025, GRMZM2G034206, GRMZM2G034271, GRMZM2G034300, GRMZM2G034421, GRMZM2G034442, GRMZM2G034573, GRMZM2G034638, GRMZM2G034647, GRMZM2G034672, GRMZM2G034737, GRMZM2G034768, GRMZM2G034807, GRMZM2G035092, GRMZM2G035098, GRMZM2G035445, GRMZM2G035574, GRMZM2G035594, GRMZM2G035826, GRMZM2G035997, GRMZM2G036099,
GRMZM2G036245, GRMZM2G036288, GRMZM2G036297, GRMZM2G036634, GRMZM2G036640, GRMZM2G036720, GRMZM2G036832, GRMZM2G036912, GRMZM2G036996, GRMZM2G037164, GRMZM2G037368, GRMZM2G037420, GRMZM2G037505, GRMZM2G037627, GRMZM2G037644, GRMZM2G037743, GRMZM2G037875, GRMZM2G037882, GRMZM2G038001, GRMZM2G038032, GRMZM2G038050, GRMZM2G038073, GRMZM2G038082, GRMZM2G038162, GRMZM2G038252,
GRMZM2G038281, GRMZM2G038375, GRMZM2G038492, GRMZM2G038536, GRMZM2G038674, GRMZM2G038855, GRMZM2G038893, GRMZM2G038926, GRMZM2G039094, GRMZM2G039129, GRMZM2G039214, GRMZM2G039254, GRMZM2G039322, GRMZM2G039746, GRMZM2G039776, GRMZM2G039857, GRMZM2G039870, GRMZM2G039919, GRMZM2G039934, GRMZM2G039961, GRMZM2G039968, GRMZM2G039974, GRMZM2G040017, GRMZM2G040268, GRMZM2G040300,
GRMZM2G040309, GRMZM2G040369, GRMZM2G040452, GRMZM2G040477, GRMZM2G040679, GRMZM2G040702, GRMZM2G040811, GRMZM2G040828, GRMZM2G040843, GRMZM2G040911, GRMZM2G040917, GRMZM2G040933, GRMZM2G040947, GRMZM2G041238, GRMZM2G041317, GRMZM2G041394, GRMZM2G041442, GRMZM2G041462, GRMZM2G041472, GRMZM2G041544, GRMZM2G041799, GRMZM2G041959, GRMZM2G041996, GRMZM2G042107, GRMZM2G042143,
GRMZM2G042164, GRMZM2G042250, GRMZM2G042361, GRMZM2G042506, GRMZM2G042548, GRMZM2G042602, GRMZM2G042756, GRMZM2G042838, GRMZM2G043030, GRMZM2G043141, GRMZM2G043150, GRMZM2G043226, GRMZM2G043238, GRMZM2G043250, GRMZM2G043277, GRMZM2G043279, GRMZM2G043353, GRMZM2G043383, GRMZM2G043394, GRMZM2G043501, GRMZM2G043893, GRMZM2G043943, GRMZM2G044236, GRMZM2G044423, GRMZM2G044493,
GRMZM2G044733, GRMZM2G044740, GRMZM2G044762, GRMZM2G044773, GRMZM2G045070, GRMZM2G045090, GRMZM2G045178, GRMZM2G045226, GRMZM2G045249, GRMZM2G045270, GRMZM2G045303, GRMZM2G045314, GRMZM2G045452, GRMZM2G045550, GRMZM2G045725, GRMZM2G045979, GRMZM2G046011, GRMZM2G046058, GRMZM2G046264, GRMZM2G046382, GRMZM2G046392, GRMZM2G046407, GRMZM2G046436, GRMZM2G046532, GRMZM2G046558,
GRMZM2G046590, GRMZM2G046776, GRMZM2G046885, GRMZM2G046916, GRMZM2G046933, GRMZM2G047021, GRMZM2G047131, GRMZM2G047164, GRMZM2G047214, GRMZM2G047262, GRMZM2G047308, GRMZM2G047362, GRMZM2G047412, GRMZM2G047448, GRMZM2G047577, GRMZM2G047588, GRMZM2G047600, GRMZM2G047637, GRMZM2G047763, GRMZM2G047788, GRMZM2G047875, GRMZM2G047969, GRMZM2G048129, GRMZM2G048131, GRMZM2G048175,
GRMZM2G048294, GRMZM2G048305, GRMZM2G048455, GRMZM2G048470, GRMZM2G048644, GRMZM2G048740, GRMZM2G048791, GRMZM2G048912, GRMZM2G049041, GRMZM2G049151, GRMZM2G049159, GRMZM2G049185, GRMZM2G049340, GRMZM2G049346, GRMZM2G049372, GRMZM2G049608, GRMZM2G049613, GRMZM2G049693, GRMZM2G049762, GRMZM2G049893, GRMZM2G049895, GRMZM2G050137, GRMZM2G050407, GRMZM2G050730, GRMZM2G050842,
GRMZM2G051042, GRMZM2G051683, GRMZM2G051753, GRMZM2G051787, GRMZM2G051790, GRMZM2G051792, GRMZM2G051795, GRMZM2G051806, GRMZM2G051842, GRMZM2G051866, GRMZM2G051943, GRMZM2G052255, GRMZM2G052277, GRMZM2G052279, GRMZM2G052323, GRMZM2G052569, GRMZM2G052621, GRMZM2G052688, GRMZM2G052701, GRMZM2G052855, GRMZM2G052935, GRMZM2G053231, GRMZM2G053239, GRMZM2G053273, GRMZM2G053284,
GRMZM2G053384, GRMZM2G053531, GRMZM2G053588, GRMZM2G053652, GRMZM2G053713, GRMZM2G053803, GRMZM2G053890, GRMZM2G053958, GRMZM2G054012, GRMZM2G054111, GRMZM2G054139, GRMZM2G054221, GRMZM2G054224, GRMZM2G054267, GRMZM2G054309, GRMZM2G054410, GRMZM2G054465, GRMZM2G054481, GRMZM2G054537, GRMZM2G054905, GRMZM2G054946, GRMZM2G054998, GRMZM2G055018, GRMZM2G055054, GRMZM2G055070,
GRMZM2G055141, GRMZM2G055180, GRMZM2G055334, GRMZM2G055413, GRMZM2G055464, GRMZM2G055507, GRMZM2G055527, GRMZM2G055566, GRMZM2G055606, GRMZM2G055657, GRMZM2G055678, GRMZM2G055768, GRMZM2G055834, GRMZM2G055880, GRMZM2G056093, GRMZM2G056103, GRMZM2G056116, GRMZM2G056166, GRMZM2G056350, GRMZM2G056377, GRMZM2G056569, GRMZM2G056732, GRMZM2G056804, GRMZM2G056988, GRMZM2G056989,
GRMZM2G057186, GRMZM2G057630, GRMZM2G057672, GRMZM2G057733, GRMZM2G057753, GRMZM2G057910, GRMZM2G058039, GRMZM2G058095, GRMZM2G058155, GRMZM2G058276, GRMZM2G058300, GRMZM2G058366, GRMZM2G058370, GRMZM2G058394, GRMZM2G058414, GRMZM2G058832, GRMZM2G058884, GRMZM2G058970, GRMZM2G059064, GRMZM2G059083, GRMZM2G059114, GRMZM2G059138, GRMZM2G059260, GRMZM2G059302, GRMZM2G059358,
GRMZM2G059365, GRMZM2G059496, GRMZM2G059678, GRMZM2G059703, GRMZM2G059711, GRMZM2G059753, GRMZM2G059937, GRMZM2G060253, GRMZM2G060349, GRMZM2G060383, GRMZM2G060544, GRMZM2G060561, GRMZM2G060647, GRMZM2G060715, GRMZM2G060732, GRMZM2G060811, GRMZM2G060817, GRMZM2G060822, GRMZM2G060896, GRMZM2G061023, GRMZM2G061084, GRMZM2G061105, GRMZM2G061126, GRMZM2G061143, GRMZM2G061257,
GRMZM2G061292, GRMZM2G061398, GRMZM2G061542, GRMZM2G061591, GRMZM2G061626, GRMZM2G061812, GRMZM2G062076, GRMZM2G062230, GRMZM2G062373, GRMZM2G062424, GRMZM2G062458, GRMZM2G062499, GRMZM2G062524, GRMZM2G062654, GRMZM2G062826, GRMZM2G062953, GRMZM2G063048, GRMZM2G063184, GRMZM2G063238, GRMZM2G063262, GRMZM2G063291, GRMZM2G063498, GRMZM2G063544, GRMZM2G063657, GRMZM2G063827,
GRMZM2G063880, GRMZM2G063883, GRMZM2G064015, GRMZM2G064042, GRMZM2G064089, GRMZM2G064124, GRMZM2G064344, GRMZM2G064366, GRMZM2G064382, GRMZM2G064473, GRMZM2G064597, GRMZM2G064603, GRMZM2G064799, GRMZM2G064814, GRMZM2G064949, GRMZM2G064951, GRMZM2G064984, GRMZM2G065021, GRMZM2G065050, GRMZM2G065259, GRMZM2G065268, GRMZM2G065290, GRMZM2G065461, GRMZM2G065593, GRMZM2G065804,
GRMZM2G065868, GRMZM2G065958, GRMZM2G066029, GRMZM2G066047, GRMZM2G066153, GRMZM2G066163, GRMZM2G066169, GRMZM2G066189, GRMZM2G066400, GRMZM2G066449, GRMZM2G066516, GRMZM2G066546, GRMZM2G066555, GRMZM2G066700, GRMZM2G066759, GRMZM2G066867, GRMZM2G066876, GRMZM2G066902, GRMZM2G066923, GRMZM2G066932, GRMZM2G066961, GRMZM2G067036, GRMZM2G067329, GRMZM2G067421, GRMZM2G067450,
GRMZM2G067522, GRMZM2G067581, GRMZM2G067642, GRMZM2G067675, GRMZM2G067702, GRMZM2G067735, GRMZM2G067946, GRMZM2G067964, GRMZM2G067984, GRMZM2G068024, GRMZM2G068202, GRMZM2G068239, GRMZM2G068336, GRMZM2G068575, GRMZM2G068714, GRMZM2G068745, GRMZM2G068789, GRMZM2G068967, GRMZM2G069018, GRMZM2G069085, GRMZM2G069260, GRMZM2G069274, GRMZM2G069316, GRMZM2G069455, GRMZM2G069500,
GRMZM2G069542, GRMZM2G069630, GRMZM2G069664, GRMZM2G069762, GRMZM2G069765, GRMZM2G069932, GRMZM2G069970, GRMZM2G070013, GRMZM2G070138, GRMZM2G070239, GRMZM2G070312, GRMZM2G070381, GRMZM2G070429, GRMZM2G070442, GRMZM2G070475, GRMZM2G070515, GRMZM2G070542, GRMZM2G070605, GRMZM2G070713, GRMZM2G070744, GRMZM2G070912, GRMZM2G070978, GRMZM2G071228, GRMZM2G071253, GRMZM2G071304,
GRMZM2G071307, GRMZM2G071310, GRMZM2G071325, GRMZM2G071478, GRMZM2G071575, GRMZM2G071654, GRMZM2G071659, GRMZM2G071688, GRMZM2G071959, GRMZM2G072028, GRMZM2G072088, GRMZM2G072337, GRMZM2G072456, GRMZM2G072550, GRMZM2G072573, GRMZM2G072632, GRMZM2G072690, GRMZM2G072853, GRMZM2G072939, GRMZM2G073017, GRMZM2G073250, GRMZM2G073504, GRMZM2G073693, GRMZM2G073882, GRMZM2G073959,
GRMZM2G074094, GRMZM2G074109, GRMZM2G074122, GRMZM2G074229, GRMZM2G074254, GRMZM2G074300, GRMZM2G074307, GRMZM2G074393, GRMZM2G074401, GRMZM2G074472, GRMZM2G074483, GRMZM2G074805, GRMZM2G074818, GRMZM2G075019, GRMZM2G075092, GRMZM2G075330, GRMZM2G075368, GRMZM2G075415, GRMZM2G075459, GRMZM2G075485, GRMZM2G075488, GRMZM2G075582, GRMZM2G075594, GRMZM2G075680, GRMZM2G075942,
GRMZM2G075978, GRMZM2G075988, GRMZM2G076087, GRMZM2G076257, GRMZM2G076313, GRMZM2G076327, GRMZM2G076387, GRMZM2G076437, GRMZM2G076544, GRMZM2G076563, GRMZM2G076631, GRMZM2G076802, GRMZM2G076896, GRMZM2G077008, GRMZM2G077079, GRMZM2G077082, GRMZM2G077131, GRMZM2G077187, GRMZM2G077208, GRMZM2G077428, GRMZM2G077458, GRMZM2G077486, GRMZM2G077495, GRMZM2G077530, GRMZM2G077531,
GRMZM2G077643, GRMZM2G077897, GRMZM2G077964, GRMZM2G078058, GRMZM2G078116, GRMZM2G078204, GRMZM2G078373, GRMZM2G078468, GRMZM2G078541, GRMZM2G078612, GRMZM2G078771, GRMZM2G078946, GRMZM2G078995, GRMZM2G079080, GRMZM2G079256, GRMZM2G079303, GRMZM2G079796, GRMZM2G079836, GRMZM2G079915, GRMZM2G079925, GRMZM2G079965, GRMZM2G080048, GRMZM2G080156, GRMZM2G080174, GRMZM2G080222,
GRMZM2G080380, GRMZM2G080409, GRMZM2G080698, GRMZM2G080825, GRMZM2G080843, GRMZM2G080906, GRMZM2G080917, GRMZM2G081160, GRMZM2G081173, GRMZM2G081719, GRMZM2G081892, GRMZM2G081912, GRMZM2G081931, GRMZM2G081957, GRMZM2G082034, GRMZM2G082097, GRMZM2G082131, GRMZM2G082149, GRMZM2G082205, GRMZM2G082302, GRMZM2G082384, GRMZM2G082581, GRMZM2G082646, GRMZM2G082886, GRMZM2G082976,
GRMZM2G082996, GRMZM2G083081, GRMZM2G083111, GRMZM2G083182, GRMZM2G083497, GRMZM2G083642, GRMZM2G083725, GRMZM2G083745, GRMZM2G084046, GRMZM2G084054, GRMZM2G084134, GRMZM2G084195, GRMZM2G084465, GRMZM2G084525, GRMZM2G084583, GRMZM2G084609, GRMZM2G084757, GRMZM2G084899, GRMZM2G084938, GRMZM2G084940, GRMZM2G085005, GRMZM2G085068, GRMZM2G085255, GRMZM2G085408, GRMZM2G085409,
GRMZM2G085474, GRMZM2G085538, GRMZM2G085550, GRMZM2G085568, GRMZM2G085573, GRMZM2G085705, GRMZM2G085849, GRMZM2G086003, GRMZM2G086237, GRMZM2G086308, GRMZM2G086430, GRMZM2G086486, GRMZM2G086727, GRMZM2G086906, GRMZM2G086935, GRMZM2G086943, GRMZM2G086964, GRMZM2G087016, GRMZM2G087030, GRMZM2G087068, GRMZM2G087172, GRMZM2G087226, GRMZM2G087254, GRMZM2G087323, GRMZM2G087350,
GRMZM2G087395, GRMZM2G087575, GRMZM2G087600, GRMZM2G087712, GRMZM2G087714, GRMZM2G087753, GRMZM2G087806, GRMZM2G087880, GRMZM2G087924, GRMZM2G088014, GRMZM2G088208, GRMZM2G088293, GRMZM2G088305, GRMZM2G088440, GRMZM2G088511, GRMZM2G088613, GRMZM2G088627, GRMZM2G088930, GRMZM2G089365, GRMZM2G089421, GRMZM2G089619, GRMZM2G089631, GRMZM2G089750, GRMZM2G089767, GRMZM2G089812,
GRMZM2G089830, GRMZM2G089873, GRMZM2G089876, GRMZM2G089936, GRMZM2G089952, GRMZM2G089958, GRMZM2G089959, GRMZM2G089995, GRMZM2G090086, GRMZM2G090163, GRMZM2G090172, GRMZM2G090213, GRMZM2G090262, GRMZM2G090328, GRMZM2G090422, GRMZM2G090469, GRMZM2G090542, GRMZM2G090559, GRMZM2G090576, GRMZM2G090642, GRMZM2G090669, GRMZM2G090725, GRMZM2G090824, GRMZM2G090981, GRMZM2G091031,
GRMZM2G091119, GRMZM2G091189, GRMZM2G091232, GRMZM2G091243, GRMZM2G091278, GRMZM2G091373, GRMZM2G091383, GRMZM2G091592, GRMZM2G091632, GRMZM2G091956, GRMZM2G091964, GRMZM2G092142, GRMZM2G092165, GRMZM2G092365, GRMZM2G092556, GRMZM2G092588, GRMZM2G092590, GRMZM2G092609, GRMZM2G092632, GRMZM2G092694, GRMZM2G092723, GRMZM2G092768, GRMZM2G092877, GRMZM2G092923, GRMZM2G093146,
GRMZM2G093164, GRMZM2G093276, GRMZM2G093446, GRMZM2G093492, GRMZM2G093603, GRMZM2G093643, GRMZM2G093815, GRMZM2G093902, GRMZM2G093947, GRMZM2G093950, GRMZM2G093964, GRMZM2G094028, GRMZM2G094039, GRMZM2G094050, GRMZM2G094083, GRMZM2G094269, GRMZM2G094360, GRMZM2G094535, GRMZM2G094692, GRMZM2G094781, GRMZM2G094831, GRMZM2G094860, GRMZM2G094955, GRMZM2G094959, GRMZM2G094999,
GRMZM2G095043, GRMZM2G095326, GRMZM2G095534, GRMZM2G095552, GRMZM2G095643, GRMZM2G095646, GRMZM2G095663, GRMZM2G095778, GRMZM2G095807, GRMZM2G095851, GRMZM2G095861, GRMZM2G095865, GRMZM2G095898, GRMZM2G095924, GRMZM2G096016, GRMZM2G096107, GRMZM2G096389, GRMZM2G096391, GRMZM2G096431, GRMZM2G096454, GRMZM2G096458, GRMZM2G096665, GRMZM2G096806, GRMZM2G096904, GRMZM2G096946,
GRMZM2G096962, GRMZM2G097032, GRMZM2G097085, GRMZM2G097190, GRMZM2G097229, GRMZM2G097258, GRMZM2G097277, GRMZM2G097342, GRMZM2G097502, GRMZM2G097509, GRMZM2G097568, GRMZM2G097704, GRMZM2G098079, GRMZM2G098102, GRMZM2G098203, GRMZM2G098214, GRMZM2G098239, GRMZM2G098606, GRMZM2G098622, GRMZM2G098714, GRMZM2G098796, GRMZM2G098822, GRMZM2G098884, GRMZM2G098957, GRMZM2G099045,
GRMZM2G099074, GRMZM2G099186, GRMZM2G099187, GRMZM2G099297, GRMZM2G099317, GRMZM2G099461, GRMZM2G099628, GRMZM2G099737, GRMZM2G099758, GRMZM2G099978, GRMZM2G100084, GRMZM2G100107, GRMZM2G100229, GRMZM2G100260, GRMZM2G100321, GRMZM2G100349, GRMZM2G100454, GRMZM2G100579, GRMZM2G100754, GRMZM2G100776, GRMZM2G101053, GRMZM2G101060, GRMZM2G101116, GRMZM2G101393, GRMZM2G101460,
GRMZM2G101472, GRMZM2G101518, GRMZM2G101519, GRMZM2G101617, GRMZM2G101625, GRMZM2G101642, GRMZM2G101689, GRMZM2G101702, GRMZM2G101841, GRMZM2G101867, GRMZM2G102069, GRMZM2G102216, GRMZM2G102225, GRMZM2G102242, GRMZM2G102255, GRMZM2G102447, GRMZM2G102483, GRMZM2G102502, GRMZM2G102583, GRMZM2G102770, GRMZM2G102779, GRMZM2G102985, GRMZM2G103169, GRMZM2G103230, GRMZM2G103281,
GRMZM2G103458, GRMZM2G103479, GRMZM2G103595, GRMZM2G103617, GRMZM2G103647, GRMZM2G103773, GRMZM2G103864, GRMZM2G103972, GRMZM2G104012, GRMZM2G104176, GRMZM2G104258, GRMZM2G104286, GRMZM2G104397, GRMZM2G104468, GRMZM2G104484, GRMZM2G104626, GRMZM2G104632, GRMZM2G104658, GRMZM2G104768, GRMZM2G104920, GRMZM2G105180, GRMZM2G105185, GRMZM2G105250, GRMZM2G105330, GRMZM2G105331,
GRMZM2G105417, GRMZM2G105429, GRMZM2G105770, GRMZM2G105982, GRMZM2G106053, GRMZM2G106143, GRMZM2G106245, GRMZM2G106376, GRMZM2G106511, GRMZM2G106613, GRMZM2G106683, GRMZM2G106741, GRMZM2G106834, GRMZM2G106928, GRMZM2G107101, GRMZM2G107120, GRMZM2G107121, GRMZM2G107395, GRMZM2G107501, GRMZM2G107556, GRMZM2G107560, GRMZM2G107715, GRMZM2G107798, GRMZM2G107867, GRMZM2G107893,
GRMZM2G107922, GRMZM2G107987, GRMZM2G108118, GRMZM2G108207, GRMZM2G108410, GRMZM2G108416, GRMZM2G108418, GRMZM2G108422, GRMZM2G108474, GRMZM2G108565, GRMZM2G108586, GRMZM2G108655, GRMZM2G108714, GRMZM2G108741, GRMZM2G108828, GRMZM2G108904, GRMZM2G108949, GRMZM2G108996, GRMZM2G109009, GRMZM2G109133, GRMZM2G109271, GRMZM2G109785, GRMZM2G110000, GRMZM2G110119, GRMZM2G110324,
GRMZM2G110345, GRMZM2G110358, GRMZM2G110997, GRMZM2G111015, GRMZM2G111112, GRMZM2G111172, GRMZM2G111191, GRMZM2G111228, GRMZM2G111261, GRMZM2G111309, GRMZM2G111482, GRMZM2G111504, GRMZM2G111850, GRMZM2G112015, GRMZM2G112056, GRMZM2G112057, GRMZM2G112074, GRMZM2G112628, GRMZM2G112659, GRMZM2G112672, GRMZM2G112792, GRMZM2G113011, GRMZM2G113039, GRMZM2G113057, GRMZM2G113064,
GRMZM2G113078, GRMZM2G113089, GRMZM2G113174, GRMZM2G113203, GRMZM2G113244, GRMZM2G113257, GRMZM2G113345, GRMZM2G113418, GRMZM2G113423, GRMZM2G113512, GRMZM2G113583, GRMZM2G113696, GRMZM2G113750, GRMZM2G113779, GRMZM2G113899, GRMZM2G113902, GRMZM2G113967, GRMZM2G114046, GRMZM2G114129, GRMZM2G114149, GRMZM2G114182, GRMZM2G114789, GRMZM2G114893, GRMZM2G114998, GRMZM2G115162,
GRMZM2G115240, GRMZM2G115357, GRMZM2G115456, GRMZM2G115481, GRMZM2G115674, GRMZM2G115707, GRMZM2G115721, GRMZM2G115825, GRMZM2G115859, GRMZM2G115972, GRMZM2G116135, GRMZM2G116190, GRMZM2G116620, GRMZM2G116685, GRMZM2G116689, GRMZM2G116840, GRMZM2G116902, GRMZM2G116939, GRMZM2G116986, GRMZM2G117030, GRMZM2G117057, GRMZM2G117060, GRMZM2G117108, GRMZM2G117113, GRMZM2G117189,
GRMZM2G117244, GRMZM2G117346, GRMZM2G117369, GRMZM2G117441, GRMZM2G117454, GRMZM2G117458, GRMZM2G117513, GRMZM2G117609, GRMZM2G117667, GRMZM2G117700, GRMZM2G117779, GRMZM2G117796, GRMZM2G117858, GRMZM2G117870, GRMZM2G117999, GRMZM2G118082, GRMZM2G118205, GRMZM2G118286, GRMZM2G118312, GRMZM2G118345, GRMZM2G118490, GRMZM2G118586, GRMZM2G118657, GRMZM2G118690, GRMZM2G118743,
GRMZM2G118770, GRMZM2G118873, GRMZM2G119116, GRMZM2G119117, GRMZM2G119168, GRMZM2G119219, GRMZM2G119248, GRMZM2G119261, GRMZM2G119339, GRMZM2G119383, GRMZM2G119426, GRMZM2G119482, GRMZM2G119523, GRMZM2G119578, GRMZM2G119583, GRMZM2G119635, GRMZM2G119675, GRMZM2G119717, GRMZM2G119921, GRMZM2G119941, GRMZM2G120244, GRMZM2G120271, GRMZM2G120302, GRMZM2G120308, GRMZM2G120440,
GRMZM2G120784, GRMZM2G120964, GRMZM2G120973, GRMZM2G121024, GRMZM2G121223, GRMZM2G121333, GRMZM2G121878, GRMZM2G122013, GRMZM2G122198, GRMZM2G122302, GRMZM2G122330, GRMZM2G122357, GRMZM2G122750, GRMZM2G123014, GRMZM2G123029, GRMZM2G123159, GRMZM2G123204, GRMZM2G123394, GRMZM2G123461, GRMZM2G123480, GRMZM2G123482, GRMZM2G123776, GRMZM2G123805, GRMZM2G123815, GRMZM2G124051,
GRMZM2G124066, GRMZM2G124151, GRMZM2G124243, GRMZM2G124396, GRMZM2G124477, GRMZM2G124530, GRMZM2G124602, GRMZM2G124684, GRMZM2G124718, GRMZM2G124809, GRMZM2G124921, GRMZM2G124963, GRMZM2G125032, GRMZM2G125081, GRMZM2G125083, GRMZM2G125175, GRMZM2G125193, GRMZM2G125201, GRMZM2G125339, GRMZM2G125494, GRMZM2G125527, GRMZM2G125648, GRMZM2G125649, GRMZM2G125812, GRMZM2G125918,
GRMZM2G125985, GRMZM2G126032, GRMZM2G126055, GRMZM2G126106, GRMZM2G126128, GRMZM2G126161, GRMZM2G126367, GRMZM2G126408, GRMZM2G126505, GRMZM2G126517, GRMZM2G126601, GRMZM2G126795, GRMZM2G126928, GRMZM2G126988, GRMZM2G127117, GRMZM2G127230, GRMZM2G127232, GRMZM2G127374, GRMZM2G127416, GRMZM2G127546, GRMZM2G127687, GRMZM2G127714, GRMZM2G127729, GRMZM2G127798, GRMZM2G127883,
GRMZM2G127911, GRMZM2G128029, GRMZM2G128074, GRMZM2G128268, GRMZM2G128399, GRMZM2G128531, GRMZM2G128605, GRMZM2G128724, GRMZM2G128731, GRMZM2G128880, GRMZM2G128895, GRMZM2G128995, GRMZM2G129058, GRMZM2G129420, GRMZM2G129453, GRMZM2G129540, GRMZM2G129543, GRMZM2G129554, GRMZM2G129681, GRMZM2G129783, GRMZM2G129815, GRMZM2G130034, GRMZM2G130095, GRMZM2G130207, GRMZM2G130224

Regulon: GRMZM2G307119 targets
Family: ERF
